One subsystem of EMBL GEMs Leptospira wolffii serovar Khorat str Khorat H2, a genome-scale metabolic model of Leptospira wolffii serovar Khorat str Khorat H2: 28 reactions and 24 genes.
The model file names no subsystems; reactions are grouped by the subsystem or pathway that their identifiers have in BiGG, VMH, KEGG or MetaCyc, so a group may be only a fragment of its pathway.

1. Adenosylmethionine decarboxylase, EC 4.1.1.50
   S-Adenosyl-L-methionine + H+ -> S-Adenosylmethioninamine + CO2  (cytosol)
   Genes: WP_008596834.1

2. Spermidine synthase, EC 2.5.1.16
   S-Adenosylmethioninamine + Putrescine -> 5-Methylthioadenosine + H+ + Spermidine  (cytosol)
   Genes: WP_016545566.1 or WP_040508750.1

3. 5  methylthioadenosine phosphorylase, EC 2.4.2.28
   5-Methylthioadenosine + Phosphate -> Adenine + 5-Methylthio-5-deoxy-D-ribose 1-phosphate  (cytosol)
   Genes: WP_016546573.1

4. 5-methylthioribose-1-phosphate isomerase, EC 5.3.1.23
   5-Methylthio-5-deoxy-D-ribose 1-phosphate <-> 5-Methylthio-5-deoxy-D-ribulose 1-phosphate  (cytosol)
   Genes: WP_016544640.1

5. 5-Methylthio-5-deoxy-D-ribulose 1-phosphate dehydratase, EC 4.2.1.109
   5-Methylthio-5-deoxy-D-ribulose 1-phosphate -> H2O + 2,3-diketo-5-methylthio-1-phosphopentane  (cytosol)
   Genes: WP_016545684.1

6. 2,3-diketo-5-methylthio-1-phosphopentane degradation reaction
   H2O + O2 + 2,3-diketo-5-methylthio-1-phosphopentane -> Formate + 2 H+ + Phosphate + 2-keto-4-methylthiobutyrate  (cytosol)

7. 2-keto-4-methylthiobutyrate transamination, EC 2.6.1.5, 2.6.1.57
   L-Glutamate + 2-keto-4-methylthiobutyrate -> 2-Oxoglutarate + L-Methionine  (cytosol)
   Genes: WP_016546654.1

8. 4-aminobutyrate transaminase, EC 2.6.1.19
   4-Aminobutanoate + 2-Oxoglutarate -> L-Glutamate + Succinic semialdehyde  (cytosol)
   Genes: WP_016545622.1

9. N-acetylglutamate synthase, EC 2.3.1.1
   Acetyl-CoA + L-Glutamate -> N-Acetyl-L-glutamate + Coenzyme A + H+  (cytosol)
   Genes: WP_016546437.1

10. Acetylglutamate kinase, EC 2.7.2.8
   N-Acetyl-L-glutamate + ATP -> N-Acetyl-L-glutamyl 5-phosphate + ADP  (cytosol)
   Genes: WP_016545462.1

11. N-acetyl-g-glutamyl-phosphate reductase, EC 1.2.1.38
   N-Acetyl-L-glutamate 5-semialdehyde + Nicotinamide adenine dinucleotide phosphate + Phosphate <-> N-Acetyl-L-glutamyl 5-phosphate + H+ + Nicotinamide adenine dinucleotide phosphate - reduced  (cytosol)
   Genes: WP_016544887.1

12. Acetylornithine transaminase, EC 2.6.1.11
   N2-Acetyl-L-ornithine + 2-Oxoglutarate <-> N-Acetyl-L-glutamate 5-semialdehyde + L-Glutamate  (cytosol)
   Genes: WP_016544691.1

13. Glutamate 5-kinase, EC 2.7.2.11
   ATP + L-Glutamate -> ADP + L-Glutamate 5-phosphate  (cytosol)
   Genes: WP_016543951.1

14. Glutamate-5-semialdehyde dehydrogenase, EC 1.2.1.41
   L-Glutamate 5-phosphate + H+ + Nicotinamide adenine dinucleotide phosphate - reduced -> L-Glutamate 5-semialdehyde + Nicotinamide adenine dinucleotide phosphate + Phosphate  (cytosol)
   Genes: WP_016544080.1

15. L-glutamate 5-semialdehyde dehydratase (spontaneous)
   L-Glutamate 5-semialdehyde -> 1-Pyrroline-5-carboxylate + H+ + H2O  (cytosol)
   Genes: none (spontaneous)

16. 1-pyrroline-5-carboxylate dehydrogenase, EC 1.5.1.12
   1-Pyrroline-5-carboxylate + 2 H2O + Nicotinamide adenine dinucleotide -> L-Glutamate + H+ + Nicotinamide adenine dinucleotide - reduced  (cytosol)
   Genes: WP_016545781.1 or WP_016545809.1

17. Pyrroline-5-carboxylate reductase, EC 1.5.1.2
   1-Pyrroline-5-carboxylate + 2 H+ + Nicotinamide adenine dinucleotide phosphate - reduced -> Nicotinamide adenine dinucleotide phosphate + L-Proline  (cytosol)
   Genes: WP_016544086.1

18. Proline dehydrogenase, EC 1.5.99.8
   Flavin adenine dinucleotide oxidized + L-Proline -> 1-Pyrroline-5-carboxylate + Flavin adenine dinucleotide reduced + H+  (cytosol)
   Genes: WP_016545809.1

19. Pyrroline-5-carboxylate reductase(nadh), EC 1.5.99.8
   1-Pyrroline-5-carboxylate + 2 H+ + Nicotinamide adenine dinucleotide - reduced -> Nicotinamide adenine dinucleotide + L-Proline  (cytosol)
   Genes: WP_016544086.1

20. Succinate-semialdehyde dehydrogenase (NAD), EC 1.2.1.24
   H2O + Nicotinamide adenine dinucleotide + Succinic semialdehyde -> 2 H+ + Nicotinamide adenine dinucleotide - reduced + Succinate  (cytosol)
   Genes: WP_016546283.1

21. Succinate-semialdehyde dehydrogenase (NADP), EC 1.2.1.79
   H2O + Nicotinamide adenine dinucleotide phosphate + Succinic semialdehyde -> 2 H+ + Nicotinamide adenine dinucleotide phosphate - reduced + Succinate  (cytosol)
   Genes: WP_016546283.1

22. Ornithine transaminase, EC 2.6.1.13
   2-Oxoglutarate + Ornithine -> L-Glutamate + L-Glutamate 5-semialdehyde  (cytosol)
   Genes: WP_016544691.1

23. Putrescine Transaminase, EC 2.6.1.82
   2-Oxoglutarate + Putrescine -> 4-Aminobutanal + L-Glutamate  (cytosol)

24. Aminobutyraldehyde dehydrogenase, EC 1.2.1.3
   4-Aminobutanal + H2O + Nicotinamide adenine dinucleotide -> 4-Aminobutanoate + 2 H+ + Nicotinamide adenine dinucleotide - reduced  (cytosol)
   Genes: WP_016547435.1

25. Carbamoyl-phosphate synthase (glutamine-hydrolysing), EC 6.3.5.5
   2 ATP + L-Glutamine + H2O + Bicarbonate -> 2 ADP + Carbamoyl phosphate + L-Glutamate + 2 H+ + Phosphate  (cytosol)
   Genes: WP_016543450.1 or WP_016543526.1 or (WP_016543450.1 and WP_016543526.1)

26. Ornithine carbamoyltransferase, EC 2.1.3.3
   Carbamoyl phosphate + Ornithine <-> L-Citrulline + H+ + Phosphate  (cytosol)
   Genes: WP_016544220.1

27. Argininosuccinate synthase, EC 6.3.4.5
   L-Aspartate + ATP + L-Citrulline -> AMP + N(omega)-(L-Arginino)succinate + H+ + Diphosphate  (cytosol)
   Genes: WP_016546380.1

28. Argininosuccinate lyase, EC 4.3.2.1
   N(omega)-(L-Arginino)succinate <-> L-Arginine + Fumarate  (cytosol)
   Genes: WP_016544406.1

Subsystem: Arginine and proline metabolism